# RNA biosynthesis > transcriptional regulation > AP2/ERF  transcription factor superfamily > transcription factor (AP2-RAV)

Organism: Secale cereale
Source: MapMan bin assignment (PLAZA 5.0)

Genes assigned to this bin (14):
GWHGASIY004829, GWHGASIY004836, GWHGASIY004837, GWHGASIY004839, GWHGASIY013065, GWHGASIY013066, GWHGASIY013067, GWHGASIY013092, GWHGASIY015662, GWHGASIY029783, GWHGASIY029784, GWHGASIY031122, GWHGASIY031123, GWHGASIY031124

Identifier: 15.5.7.5
Parent bin: RNA biosynthesis > transcriptional regulation > AP2/ERF  transcription factor superfamily
